Pentose phosphate pathway - Mycetohabitans rhizoxinica
KEGG pathway brh00030
Organism: Mycetohabitans rhizoxinica (Prokaryotes > Bacteria > Betaproteobacteria > Mycetohabitans)
Derived from the reference map by orthology, which does not show that the pathway is active here.
Class: Metabolism > Carbohydrate metabolism

The pentose phosphate pathway is a process of glucose turnover that produces NADPH as reducing equivalents and pentoses as essential parts of nucleotides. There are two different phases in the pathway. One is irreversible oxidative phase in which glucose-6P is converted to ribulose-5P by oxidative decarboxylation, and NADPH is generated. The other is reversible non-oxidative phase in which phosphorylated sugars are interconverted to generate xylulose-5P, ribulose-5P, and ribose-5P. Phosphoribosyl pyrophosphate (PRPP) formed from ribose-5P is an activated compound used in the biosynthesis of histidine and purine/pyrimidine nucleotides. This pathway map also shows the Entner-Doudoroff pathway where 6-P-gluconate is dehydrated and then cleaved into pyruvate and glyceraldehyde-3P.

Pentose phosphate pathway (Pentose phosphate cycle) (module M00004, complete in this genome)
Step 1: beta-D-Glucose 6-phosphate => D-Glucono-1,5-lactone 6-phosphate. beta-D-Glucose 6-phosphate + NADP+ <=> D-Glucono-1,5-lactone 6-phosphate + NADPH + H+ (R02736, EC 1.1.1.363, 1.1.1.49). Catalysed by glucose-6-phosphate 1-dehydrogenase: RBRH_01408, RBRH_03664. Alternatively: beta-D-Glucose 6-phosphate + NAD+ <=> D-Glucono-1,5-lactone 6-phosphate + NADH + H+ (R10907, EC 1.1.1.363). Catalysed by glucose-6-phosphate 1-dehydrogenase: RBRH_01408, RBRH_03664.
Step 2: D-Glucono-1,5-lactone 6-phosphate => 6-Phospho-D-gluconate. D-Glucono-1,5-lactone 6-phosphate + H2O <=> 6-Phospho-D-gluconate (R02035, EC 3.1.1.31). Catalysed by 6-phosphogluconolactonase: RBRH_02459.
Step 3: 6-Phospho-D-gluconate => D-Ribulose 5-phosphate. 6-Phospho-D-gluconate + NADP+ <=> D-Ribulose 5-phosphate + CO2 + NADPH + H+ (R01528, EC 1.1.1.44). Catalysed by 6-phosphogluconate dehydrogenase: RBRH_01800. Alternatively: 6-Phospho-D-gluconate + NAD+ <=> D-Ribulose 5-phosphate + CO2 + NADH + H+ (R10221, EC 1.1.1.343). Catalysed by 6-phosphogluconate dehydrogenase: RBRH_01800.
Step 4: D-Ribulose 5-phosphate <=> D-Xylulose 5-phosphate (R01529, EC 5.1.3.1). Catalysed by ribulose-phosphate 3-epimerase: RBRH_02382.
Step 5: From the product of step 3: D-Ribulose 5-phosphate <=> D-Ribose 5-phosphate. D-Ribose 5-phosphate <=> D-Ribulose 5-phosphate (R01056, EC 5.3.1.6). Catalysed by ribose 5-phosphate isomerase A: RBRH_03598.
Step 6: D-Ribose 5-phosphate + D-Xylulose 5-phosphate <=> Sedoheptulose 7-phosphate + D-Glyceraldehyde 3-phosphate. Sedoheptulose 7-phosphate + D-Glyceraldehyde 3-phosphate <=> D-Ribose 5-phosphate + D-Xylulose 5-phosphate (R01641, EC 2.2.1.1). Catalysed by transketolase: RBRH_03187.
Step 7: Sedoheptulose 7-phosphate + D-Glyceraldehyde 3-phosphate <=> D-Erythrose 4-phosphate + D-Fructose 6-phosphate (R08575, EC 2.2.1.2). Catalysed by transaldolase: RBRH_01343.
Step 8: D-Erythrose 4-phosphate + D-Xylulose 5-phosphate <=> D-Fructose 6-phosphate + D-Glyceraldehyde 3-phosphate. D-Fructose 6-phosphate + D-Glyceraldehyde 3-phosphate <=> D-Erythrose 4-phosphate + D-Xylulose 5-phosphate (R01067, EC 2.2.1.1). Catalysed by transketolase: RBRH_03187.
Step 9: D-Fructose 6-phosphate <=> alpha-D-Glucose 6-phosphate. alpha-D-Glucose 6-phosphate <=> D-Fructose 6-phosphate (R13199, EC 5.3.1.9). Catalysed by glucose-6-phosphate isomerase: RBRH_01609.
Step 10: alpha-D-Glucose 6-phosphate <=> beta-D-Glucose 6-phosphate (R02739, EC 5.3.1.9). Catalysed by glucose-6-phosphate isomerase: RBRH_01609.

Entner-Doudoroff pathway, glucose-6P => glyceraldehyde-3P + pyruvate (module M00008, complete in this genome)
Step 1: beta-D-Glucose 6-phosphate => D-Glucono-1,5-lactone 6-phosphate. Reaction R02736 (RBRH_01408, RBRH_03664), as in step 1 of module M00004.
Step 2: D-Glucono-1,5-lactone 6-phosphate => 6-Phospho-D-gluconate. Reaction R02035 (RBRH_02459), as in step 2 of module M00004.
Step 3: 6-Phospho-D-gluconate => 2-Dehydro-3-deoxy-6-phospho-D-gluconate. 6-Phospho-D-gluconate <=> 2-Dehydro-3-deoxy-6-phospho-D-gluconate + H2O (R02036, EC 4.2.1.12). Catalysed by phosphogluconate dehydratase: RBRH_03174.
Step 4: 2-Dehydro-3-deoxy-6-phospho-D-gluconate <=> D-Glyceraldehyde 3-phosphate + Pyruvate (R05605, EC 4.1.2.14). Catalysed by 2-dehydro-3-deoxyphosphogluconate aldolase / (4S)-4-hydroxy-2-oxoglutarate aldolase: RBRH_03173.

Further reactions
* D-Fructose 1,6-bisphosphate <=> D-Glyceraldehyde 3-phosphate. D-Fructose 1,6-bisphosphate <=> Glycerone phosphate + D-Glyceraldehyde 3-phosphate (R01068, EC 4.1.2.13). Catalysed by fructose-bisphosphate aldolase, class II: RBRH_01310.
* D-Ribose 5-phosphate <=> 5-Phospho-alpha-D-ribose 1-diphosphate. ATP + D-Ribose 5-phosphate <=> AMP + 5-Phospho-alpha-D-ribose 1-diphosphate (R01049, EC 2.7.6.1). Catalysed by ribose-phosphate pyrophosphokinase: RBRH_02149.
* 2-Dehydro-3-deoxy-D-gluconate => 2-Dehydro-3-deoxy-6-phospho-D-gluconate. ATP + 2-Dehydro-3-deoxy-D-gluconate <=> ADP + 2-Dehydro-3-deoxy-6-phospho-D-gluconate (R01541, EC 2.7.1.45). Catalysed by 2-dehydro-3-deoxygluconokinase: RBRH_00540.
* D-Fructose 1,6-bisphosphate => D-Fructose 6-phosphate. D-Fructose 1,6-bisphosphate + H2O <=> D-Fructose 6-phosphate + Orthophosphate (R00762, EC 3.1.3.11). Catalysed by fructose-1,6-bisphosphatase I: RBRH_00086.
* alpha-D-Glucose 6-phosphate <=> beta-D-Fructose 6-phosphate (R02740, EC 5.3.1.9). Catalysed by glucose-6-phosphate isomerase: RBRH_01609.
* D-Gluconic acid => 6-Phospho-D-gluconate. ATP + D-Gluconic acid <=> ADP + 6-Phospho-D-gluconate (R01737, EC 2.7.1.12). Catalysed by gluconokinase: RBRH_01682.
* alpha-D-Ribose 1-phosphate <=> D-Ribose 5-phosphate (R01057, EC 5.4.2.2). Catalysed by phosphomannomutase / phosphoglucomutase: manB (RBRH_01444).

Compounds on the reference map, across all species
Pyruvate; D-Glucose; D-Fructose 6-phosphate; D-Ribose 5-phosphate; D-Glyceraldehyde 3-phosphate; 5-Phospho-alpha-D-ribose 1-diphosphate; D-Ribose; 3-Phospho-D-glycerate; D-Glucono-1,5-lactone; D-Ribulose 5-phosphate; 2-Dehydro-3-deoxy-D-gluconate; beta-D-Glucose; D-Xylulose 5-phosphate; D-Gluconic acid; D-Glycerate; D-Erythrose 4-phosphate; 6-Phospho-D-gluconate; D-Fructose 1,6-bisphosphate; D-Glyceraldehyde; alpha-D-Ribose 1-phosphate; 2-Phospho-D-glycerate; alpha-D-Glucose 6-phosphate; 2-Deoxy-D-ribose 1-phosphate; 2-Deoxy-D-ribose 5-phosphate; D-Ribose 1,5-bisphosphate; beta-D-Glucose 6-phosphate; D-Ribulose 1,5-bisphosphate; 6-Phospho-2-dehydro-D-gluconate; D-Glucono-1,5-lactone 6-phosphate; Deoxyribose; Sedoheptulose; 2-Amino-2-deoxy-D-gluconate; 2-Dehydro-3-deoxy-6-phospho-D-gluconate; Sedoheptulose 7-phosphate; D-arabino-Hex-3-ulose 6-phosphate; 2-Keto-D-gluconic acid; D-Glucosaminate-6-phosphate

Modules complete in this genome
* Pentose phosphate pathway (Pentose phosphate cycle) (M00004)
* PRPP biosynthesis, ribose-5P => PRPP (M00005)
* Pentose phosphate pathway, oxidative phase, glucose-6P => ribulose-5P (M00006)
* Pentose phosphate pathway, non-oxidative phase, fructose-6P => ribose-5P (M00007)
* Entner-Doudoroff pathway, glucose-6P => glyceraldehyde-3P + pyruvate (M00008)

Related pathways
* Glycolysis / Gluconeogenesis; Pentose and glucuronate interconversions; Galactose metabolism; Purine metabolism; Pyrimidine metabolism; Histidine metabolism; Glyoxylate and dicarboxylate metabolism; Vitamin B6 metabolism
